One subsystem of EMBL GEMs Gulbenkiania indica DSM 17901, a genome-scale metabolic model of Gulbenkiania indica DSM 17901: 3 reactions and 2 genes.
The model file names no subsystems; reactions are grouped by the subsystem or pathway that their identifiers have in BiGG, VMH, KEGG or MetaCyc, so a group may be only a fragment of its pathway.

reaction | equation | compartment | EC | gene rule | PMID
5-Methylcytosine aminohydrolase | H+ + H2O + 5-Methylcytosine <-> Ammonium + Thymine | cytosol | 3.5.4.1 | WP_055433412.1 | -
Nicotinamide adenine dinucleotide phosphate cyclase | NADP+ -> NMN + 3',5'-cyclic adenosine monophosphate-2'-phosphate | cytosol | - | WP_054285326.1 | -
3',5'-cyclic adenylate-2'-phosphate 2'-phosphatase | H2O + 3',5'-cyclic adenosine monophosphate-2'-phosphate -> CAMP + H+ + Phosphate | cytosol | - | - | -

Genes: WP_055433412.1, WP_054285326.1

Subsystem: Nucleotide Metabolism